Type II secretion/Type IV pili in Thalassospiraceae bacterium LMO-JJ14

Genome GCA_021555105.2 (Alphaproteobacteria); 1 of 27 orthologous groups present.

- PilF, Type IV pilus assembly pilotin PilF, contains TPR repeats (COG3063): L2D14_00245 (WNJ99872.1, 359 aa), L2D14_07195 (WNK01206.1, 609 aa), L2D14_13960 (WNJ98968.1, 467 aa), L2D14_14830 (WNJ99134.1, 521 aa)
Not found in this genome: EpsS (COG6003), FimT (COG4970), GspC (COG3031), GspD (COG1450), GspE (COG2804), GspF (COG1459), GspL (COG4972), GspM (COG3166), GspN (COG6001), GspO (COG1989), GspO (COG2165), GspS (COG6002), ComE (COG4796), PulJ (COG4795), PilO (COG3167), FimV (COG3170), PilA (COG4969), PilE (COG4968), PilJ (COG6004), PilT (COG2805), PilV (COG4967), PilW (COG4966), PilX (COG4726), PilY1 (COG3419), PilX2 (COG6006), PilY2 (COG6005)
